Pathway: Monobactam biosynthesis - Helicobacter enhydrae
KEGG pathway het00261
Organism: Helicobacter enhydrae (Prokaryotes > Bacteria > Campylobacterota > Helicobacter)
The steps and any description are KEGG's general ones. This genome's genes are matched to them by orthology.
Class: Metabolism > Biosynthesis of other secondary metabolites

## Reactions
  L-Aspartate => 4-Phospho-L-aspartate. ATP + L-Aspartate <=> ADP + 4-Phospho-L-aspartate (R00480, EC 2.7.2.4). Catalysed by aspartate kinase: BBW65_06855.
  Sulfate => Adenylyl sulfate. ATP + Sulfate <=> Diphosphate + Adenylyl sulfate (R00529, EC 2.7.7.4). Catalysed by sulfate adenylyltransferase: BBW65_07345.
  Pyruvate + L-Aspartate 4-semialdehyde => (2S,4S)-4-Hydroxy-2,3,4,5-tetrahydrodipicolinate. L-Aspartate 4-semialdehyde + Pyruvate <=> (2S,4S)-4-Hydroxy-2,3,4,5-tetrahydrodipicolinate + H2O (R10147, EC 4.3.3.7). Catalysed by 4-hydroxy-tetrahydrodipicolinate synthase: BBW65_03705.
  (2S,4S)-4-Hydroxy-2,3,4,5-tetrahydrodipicolinate => 2,3,4,5-Tetrahydrodipicolinate. 2,3,4,5-Tetrahydrodipicolinate + NAD+ + H2O <=> (2S,4S)-4-Hydroxy-2,3,4,5-tetrahydrodipicolinate + NADH + H+ (R04198, EC 1.17.1.8). Catalysed by 4-hydroxy-tetrahydrodipicolinate reductase: BBW65_04355.
  (2S,4S)-4-Hydroxy-2,3,4,5-tetrahydrodipicolinate => 2,3,4,5-Tetrahydrodipicolinate. 2,3,4,5-Tetrahydrodipicolinate + NADP+ + H2O <=> (2S,4S)-4-Hydroxy-2,3,4,5-tetrahydrodipicolinate + NADPH + H+ (R04199, EC 1.17.1.8). Catalysed by 4-hydroxy-tetrahydrodipicolinate reductase: BBW65_04355.

## Other genes on the map
  BBW65_06100: aspartate-semialdehyde dehydrogenase [K00133; EC 1.2.1.11]
